Organism: Lentzea albidocapillata. Proteins placed by automatic annotation (unreviewed entries).

Sub-pathway: pyridoxal 5'-phosphate from pyridoxine 5'-phosphate
Step 1 of 1: pyridoxal 5'-phosphate synthase (EC 1.4.3.5). Genes: pdxH (SAMN05660733_06789, A0A1W2FKB4)
  pyridoxine 5'-phosphate + O2 = pyridoxal 5'-phosphate + H2O2 [RHEA:15149]
  pyridoxamine 5'-phosphate + O2 + H2O = pyridoxal 5'-phosphate + H2O2 + NH4(+) [RHEA:15817]

Pathway: pyridoxal 5'-phosphate salvage (cofactor metabolism) in Lentzea albidocapillata.
